Organism: Azospirillum ramasamyi. Proteins placed by automatic annotation (unreviewed entries).

Sub-pathway: formate from pyruvate
Step 1 of 1: formate C-acetyltransferase (EC 2.3.1.54). Genes: DM194_17480 (A0A2U9SEU5)
  formate + acetyl-CoA = pyruvate + CoA [RHEA:11844]

Pathway: pyruvate fermentation (fermentation) in Azospirillum ramasamyi.
